Pathway: Carbapenem biosynthesis - Paraburkholderia largidicola
KEGG pathway plad00332
Organism: Paraburkholderia largidicola (Prokaryotes > Bacteria > Betaproteobacteria > Paraburkholderia)
Projected from a reference pathway through KEGG orthologs, so not all of it need apply to this organism.
Only part of this genome's gene assignments is listed here.
Class: Metabolism > Biosynthesis of other secondary metabolites

[Reactions]
- L-Glutamate => L-Glutamyl 5-phosphate. ATP + L-Glutamate <=> ADP + L-Glutamyl 5-phosphate (R00239, EC 2.7.2.11). Catalysed by glutamate 5-kinase: proB (PPGU16_27940).
- L-Glutamyl 5-phosphate => L-Glutamate 5-semialdehyde. L-Glutamate 5-semialdehyde + Orthophosphate + NADP+ <=> L-Glutamyl 5-phosphate + NADPH + H+ (R03313, EC 1.2.1.41). Catalysed by glutamate-5-semialdehyde dehydrogenase: proA (PPGU16_27280).
